CTP biosynthesis via salvage pathway in Tenuifilum thalassicum

Class: Pyrimidine metabolism. Proteins placed by automatic annotation (unreviewed entries).

Sub-pathway: CTP from cytidine
Step 1 of 3: uridine/cytidine kinase (EC 2.7.1.48). Genes: udk (FHG85_01620, A0A7D4AW24)
  uridine + ATP = UMP + ADP + H(+) [RHEA:16825]
  cytidine + ATP = CMP + ADP + H(+) [RHEA:24674]
